A KEGG organism pathway
Organism: Shigella dysenteriae 1617 (serotype 1) (Prokaryotes > Bacteria > Enterobacteria > Shigella)
Projected from a reference pathway through KEGG orthologs, so not all of it need apply to this organism.

## Reaction sequence 1
Step 1: Phosphoenolpyruvate + D-Erythrose 4-phosphate => 2-Dehydro-3-deoxy-D-arabino-heptonate 7-phosphate. Phosphoenolpyruvate + D-Erythrose 4-phosphate + H2O <=> 2-Dehydro-3-deoxy-D-arabino-heptonate 7-phosphate + Orthophosphate (R01826, EC 2.5.1.54). Catalysed by 3-deoxy-7-phosphoheptulonate synthase: Asd1617_02419, Asd1617_00881, Asd1617_03725.
Step 2: 2-Dehydro-3-deoxy-D-arabino-heptonate 7-phosphate => 3-Dehydroquinate. 2-Dehydro-3-deoxy-D-arabino-heptonate 7-phosphate <=> 3-Dehydroquinate + Orthophosphate (R03083, EC 4.2.3.4). Catalysed by 3-dehydroquinate synthase: Asd1617_04874.
Step 3: 3-Dehydroquinate <=> 3-Dehydroshikimate. 3-Dehydroquinate <=> 3-Dehydroshikimate + H2O (R03084, EC 4.2.1.10). Catalysed by 3-dehydroquinate dehydratase I: Asd1617_01959.
Step 4: 3-Dehydroshikimate <=> Shikimate. Shikimate + NADP+ <=> 3-Dehydroshikimate + NADPH + H+ (R02413, EC 1.1.1.25, 1.1.1.282). Catalysed by shikimate dehydrogenase: Asd1617_04576; quinate/shikimate dehydrogenase: Asd1617_01960.
Step 5: Shikimate => Shikimate 3-phosphate. ATP + Shikimate <=> ADP + Shikimate 3-phosphate (R02412, EC 2.7.1.71). Catalysed by shikimate kinase: Asd1617_00452, Asd1617_04873.
Step 6: Shikimate 3-phosphate <=> 5-O-(1-Carboxyvinyl)-3-phosphoshikimate. Phosphoenolpyruvate + Shikimate 3-phosphate <=> Orthophosphate + 5-O-(1-Carboxyvinyl)-3-phosphoshikimate (R03460, EC 2.5.1.19). Catalysed by 3-phosphoshikimate 1-carboxyvinyltransferase: Asd1617_03170.
Step 7: 5-O-(1-Carboxyvinyl)-3-phosphoshikimate => Chorismate. 5-O-(1-Carboxyvinyl)-3-phosphoshikimate <=> Chorismate + Orthophosphate (R01714, EC 4.2.3.5). Catalysed by chorismate synthase: Asd1617_03400.

## Reaction sequence 2
Step 1: Chorismate => Anthranilate. Chorismate + Ammonia <=> Anthranilate + Pyruvate + H2O (R00985, EC 4.1.3.27). Catalysed by anthranilate synthase component I: Asd1617_01750; anthranilate synthase/phosphoribosyltransferase: Asd1617_01749. Alternatively: Chorismate + L-Glutamine <=> Anthranilate + Pyruvate + L-Glutamate (R00986, EC 4.1.3.27). Catalysed by anthranilate synthase component I: Asd1617_01750; anthranilate synthase/phosphoribosyltransferase: Asd1617_01749.
Step 2: Anthranilate <=> N-(5-Phospho-D-ribosyl)anthranilate. N-(5-Phospho-D-ribosyl)anthranilate + Diphosphate <=> Anthranilate + 5-Phospho-alpha-D-ribose 1-diphosphate (R01073, EC 2.4.2.18). Catalysed by anthranilate synthase/phosphoribosyltransferase: Asd1617_01749.
Step 3: N-(5-Phospho-D-ribosyl)anthranilate <=> 1-(2-Carboxyphenylamino)-1-deoxy-D-ribulose 5-phosphate (R03509, EC 5.3.1.24). Catalysed by indole-3-glycerol phosphate synthase / phosphoribosylanthranilate isomerase: Asd1617_01748.
Step 4: 1-(2-Carboxyphenylamino)-1-deoxy-D-ribulose 5-phosphate <=> Indoleglycerol phosphate. 1-(2-Carboxyphenylamino)-1-deoxy-D-ribulose 5-phosphate <=> Indoleglycerol phosphate + CO2 + H2O (R03508, EC 4.1.1.48). Catalysed by indole-3-glycerol phosphate synthase / phosphoribosylanthranilate isomerase: Asd1617_01748.
Step 5: Indoleglycerol phosphate <=> L-Tryptophan. L-Serine + Indoleglycerol phosphate <=> L-Tryptophan + D-Glyceraldehyde 3-phosphate + H2O (R02722, EC 4.2.1.20). Catalysed by tryptophan synthase alpha chain: Asd1617_01746; tryptophan synthase beta chain: Asd1617_01747.

## Reaction sequence 3
Step 1: Chorismate <=> Prephenate (R01715, EC 5.4.99.5). Catalysed by chorismate mutase / prephenate dehydratase: Asd1617_03727; chorismate mutase / prephenate dehydrogenase: Asd1617_03726.
Step 2: Prephenate => Phenylpyruvate. Prephenate <=> Phenylpyruvate + H2O + CO2 (R01373, EC 4.2.1.51). Catalysed by chorismate mutase / prephenate dehydratase: Asd1617_03727.
Step 3: Phenylpyruvate <=> L-Phenylalanine. L-Phenylalanine + 2-Oxoglutarate <=> Phenylpyruvate + L-Glutamate (R00694, EC 2.6.1.1, 2.6.1.57, 2.6.1.9). Catalysed by aspartate aminotransferase: Asd1617_03139; histidinol-phosphate aminotransferase: Asd1617_03001; aromatic-amino-acid transaminase: Asd1617_05946.

## Reaction sequence 4
Step 1: Chorismate <=> Prephenate. Reaction R01715 (Asd1617_03727, Asd1617_03726), as in step 1 of reaction sequence 3.
Step 2: Prephenate <=> 3-(4-Hydroxyphenyl)pyruvate. Prephenate + NAD+ <=> 3-(4-Hydroxyphenyl)pyruvate + CO2 + NADH + H+ (R01728, EC 1.3.1.12). Catalysed by chorismate mutase / prephenate dehydrogenase: Asd1617_03726.
Step 3: 3-(4-Hydroxyphenyl)pyruvate <=> L-Tyrosine. L-Tyrosine + 2-Oxoglutarate <=> 3-(4-Hydroxyphenyl)pyruvate + L-Glutamate (R00734, EC 2.6.1.1, 2.6.1.57, 2.6.1.9). Catalysed by aspartate aminotransferase: Asd1617_03139; histidinol-phosphate aminotransferase: Asd1617_03001; aromatic-amino-acid transaminase: Asd1617_05946.

## Further reactions
Prephenate => L-Arogenate. Oxaloacetate + L-Arogenate <=> L-Aspartate + Prephenate (R01731, EC 2.6.1.57). Catalysed by aromatic-amino-acid transaminase: Asd1617_05946.
L-Arogenate => L-Phenylalanine. L-Arogenate <=> L-Phenylalanine + H2O + CO2 (R00691, EC 4.2.1.51). Catalysed by chorismate mutase / prephenate dehydratase: Asd1617_03727.
Shikimate <=> 3-Dehydroshikimate. Shikimate + NAD+ <=> 3-Dehydroshikimate + NADH + H+ (R06847, EC 1.1.1.282). Catalysed by quinate/shikimate dehydrogenase: Asd1617_01960.
Indoleglycerol phosphate <=> Indole. Indoleglycerol phosphate <=> Indole + D-Glyceraldehyde 3-phosphate (R02340, EC 4.2.1.20). Catalysed by tryptophan synthase alpha chain: Asd1617_01746; tryptophan synthase beta chain: Asd1617_01747.
Indole => L-Tryptophan. L-Serine + Indole <=> L-Tryptophan + H2O (R00674, EC 4.2.1.20). Catalysed by tryptophan synthase alpha chain: Asd1617_01746; tryptophan synthase beta chain: Asd1617_01747.
Quinate <=> 3-Dehydroquinate. Quinate + NAD+ <=> 3-Dehydroquinate + NADH + H+ (R01872, EC 1.1.1.282). Catalysed by quinate/shikimate dehydrogenase: Asd1617_01960.
Quinate <=> 3-Dehydroquinate. Quinate + NADP+ <=> 3-Dehydroquinate + NADPH + H+ (R06846, EC 1.1.1.282). Catalysed by quinate/shikimate dehydrogenase: Asd1617_01960.

## Compounds on the reference map, across all species
Phosphoenolpyruvate; L-Tryptophan; L-Phenylalanine; L-Tyrosine; Anthranilate; 5-Phospho-alpha-D-ribose 1-diphosphate; Phenylpyruvate; 3,4-Dihydroxybenzoate; Chorismate; Prephenate; D-Erythrose 4-phosphate; Quinate; D-Fructose 1,6-bisphosphate; L-Aspartate 4-semialdehyde; Indole; Shikimate; 3-Hydroxybenzoate; L-Arogenate; 3-Dehydroquinate; D-Fructose 1-phosphate; 3-(4-Hydroxyphenyl)pyruvate; 5-O-(1-Carboxyvinyl)-3-phosphoshikimate; 1-(2-Carboxyphenylamino)-1-deoxy-D-ribulose 5-phosphate; 3-Dehydroshikimate; Shikimate 3-phosphate; Indoleglycerol phosphate; N-(5-Phospho-D-ribosyl)anthranilate; 2-Dehydro-3-deoxy-D-arabino-heptonate 7-phosphate; 6-Deoxy-5-ketofructose 1-phosphate; 2-Amino-3,7-dideoxy-D-threo-hept-6-ulosonic acid; L-Homophenylalanine; 2-Oxo-4-phenylbutyric acid; 2-Benzylmalic acid; 3-Benzylmalic acid; (4R,5R)-4,5-Dihydroxycyclohexa-1(6),2-diene-1-carboxylate

This pathway is Phenylalanine, tyrosine and tryptophan biosynthesis - Shigella dysenteriae 1617 (serotype 1).
KEGG pathway sdz00400
Class: Metabolism > Amino acid metabolism

## Modules complete in this genome
Shikimate pathway, phosphoenolpyruvate + erythrose-4P => chorismate (M00022)
Tryptophan biosynthesis, chorismate => tryptophan (M00023)
Phenylalanine biosynthesis, chorismate => phenylpyruvate => phenylalanine (M00024)
Tyrosine biosynthesis, chorismate => HPP => tyrosine (M00025)

## Related pathways
Glycolysis / Gluconeogenesis; Pentose phosphate pathway; Ubiquinone and other terpenoid-quinone biosynthesis; Tyrosine metabolism; Phenylalanine metabolism; Benzoate degradation; Tryptophan metabolism; Folate biosynthesis; Biosynthesis of siderophore group nonribosomal peptides
